Terpenoid backbone biosynthesis - Staphylococcus hominis
KEGG pathway shom00900
Organism: Staphylococcus hominis (Prokaryotes > Bacteria > Bacilli > Staphylococcus)
The steps and any description are KEGG's general ones. This genome's genes are matched to them by orthology.
Class: Metabolism > Metabolism of terpenoids and polyketides

Terpenoids, also known as isoprenoids, are a large class of natural products consisting of isoprene (C5) units. There are two biosynthetic pathways, the mevalonate pathway and the non-mevalonate pathway or the MEP/DOXP pathway, for the terpenoid building blocks: isopentenyl diphosphate (IPP) and dimethylallyl diphosphate (DMAPP). The action of prenyltransferases then generates higher-order building blocks: geranyl diphosphate (GPP), farsenyl diphosphate (FPP), and geranylgeranyl diphosphate (GGPP), which are the precursors of monoterpenoids (C10), sesquiterpenoids (C15), and diterpenoids (C20), respectively. Condensation of these building blocks gives rise to the precursors of sterols (C30) and carotenoids (C40). The MEP/DOXP pathway is absent in higher animals and fungi, but in green plants the MEP/DOXP and mevalonate pathways co-exist in separate cellular compartments. The MEP/DOXP pathway, operating in the plastids, is responsible for the formation of essential oil monoterpenes and linalyl acetate, some sesquiterpenes, diterpenes, and carotenoids and phytol. The mevalonate pathway, operating in the cytosol, gives rise to triterpenes, sterols, and most sesquiterpenes.

## C10-C20 isoprenoid biosynthesis, bacteria (module M00364, complete in this genome)
1) Dimethylallyl diphosphate + Isopentenyl diphosphate => Geranyl diphosphate. Dimethylallyl diphosphate + Isopentenyl diphosphate <=> Diphosphate + Geranyl diphosphate (R01658, EC 2.5.1.1). Catalysed by geranylgeranyl diphosphate synthase, type II: EGX58_10390.
2) Geranyl diphosphate + Isopentenyl diphosphate => trans,trans-Farnesyl diphosphate. Geranyl diphosphate + Isopentenyl diphosphate <=> Diphosphate + trans,trans-Farnesyl diphosphate (R02003, EC 2.5.1.10). Catalysed by geranylgeranyl diphosphate synthase, type II: EGX58_10390.
3) trans,trans-Farnesyl diphosphate + Isopentenyl diphosphate => Geranylgeranyl diphosphate. trans,trans-Farnesyl diphosphate + Isopentenyl diphosphate <=> Diphosphate + Geranylgeranyl diphosphate (R02061, EC 2.5.1.29). Catalysed by geranylgeranyl diphosphate synthase, type II: EGX58_10390.

## C5 isoprenoid biosynthesis, mevalonate pathway (module M00095, partly present)
1) Acetyl-CoA <=> Acetoacetyl-CoA. 2 Acetyl-CoA <=> CoA + Acetoacetyl-CoA (R00238, EC 2.3.1.9). Catalysed by acetyl-CoA C-acetyltransferase: EGX58_03315, EGX58_06155.
2) Acetoacetyl-CoA + Acetyl-CoA => (S)-3-Hydroxy-3-methylglutaryl-CoA. (S)-3-Hydroxy-3-methylglutaryl-CoA + CoA <=> Acetyl-CoA + H2O + Acetoacetyl-CoA (R01978, EC 2.3.3.10). Catalysed by hydroxymethylglutaryl-CoA synthase: EGX58_06150.
3) (S)-3-Hydroxy-3-methylglutaryl-CoA => (R)-Mevalonate. Reaction R02082. No gene is listed for this step.
4) (R)-Mevalonate => (R)-5-Phosphomevalonate. ATP + (R)-Mevalonate <=> ADP + (R)-5-Phosphomevalonate (R02245, EC 2.7.1.36). Catalysed by mevalonate kinase: mvk (EGX58_03245).
5) (R)-5-Phosphomevalonate => (R)-5-Diphosphomevalonate. ATP + (R)-5-Phosphomevalonate <=> ADP + (R)-5-Diphosphomevalonate (R03245, EC 2.7.4.2). Catalysed by phosphomevalonate kinase: EGX58_03235.
6) (R)-5-Diphosphomevalonate => Isopentenyl diphosphate. ATP + (R)-5-Diphosphomevalonate <=> ADP + Orthophosphate + Isopentenyl diphosphate + CO2 (R01121, EC 4.1.1.33). Catalysed by diphosphomevalonate decarboxylase: mvaD (EGX58_03240).
7) Isopentenyl diphosphate <=> Dimethylallyl diphosphate (R01123, EC 5.3.3.2). Catalysed by isopentenyl-diphosphate Delta-isomerase: EGX58_07115.

## Further reactions
- (S)-3-Hydroxy-3-methylglutaryl-CoA <=> (R)-Mevalonate. (R)-Mevalonate + CoA + 2 NAD+ <=> (S)-3-Hydroxy-3-methylglutaryl-CoA + 2 NADH + 2 H+ (R02081, EC 1.1.1.88). Catalysed by hydroxymethylglutaryl-CoA reductase: EGX58_06160.
- 4-(Cytidine 5'-diphospho)-2-C-methyl-D-erythritol => 2-Phospho-4-(cytidine 5'-diphospho)-2-C-methyl-D-erythritol. 4-(Cytidine 5'-diphospho)-2-C-methyl-D-erythritol + ATP <=> 2-Phospho-4-(cytidine 5'-diphospho)-2-C-methyl-D-erythritol + ADP (R05634, EC 2.7.1.148). Catalysed by 4-diphosphocytidyl-2-C-methyl-D-erythritol kinase: EGX58_03890.
- trans,trans-Farnesyl diphosphate => di-trans,poly-cis-Undecaprenyl diphosphate. trans,trans-Farnesyl diphosphate + 8 Isopentenyl diphosphate <=> di-trans,poly-cis-Undecaprenyl diphosphate + 8 Diphosphate (R06447, EC 2.5.1.31). Catalysed by undecaprenyl diphosphate synthase: EGX58_00485.
- trans,trans-Farnesyl diphosphate => all-trans-Heptaprenyl diphosphate. trans,trans-Farnesyl diphosphate + 4 Isopentenyl diphosphate <=> all-trans-Heptaprenyl diphosphate + 4 Diphosphate (R09247, EC 2.5.1.30). Catalysed by heptaprenyl diphosphate synthase component 1: EGX58_10585; heptaprenyl diphosphate synthase component 2: EGX58_10595.

## Modules complete in this genome
- C10-C20 isoprenoid biosynthesis, bacteria (M00364)
